CREB3 factors activate genes

Organism: Rattus norvegicus
Source: Reactome R-RNO-8874211

Inferred computationally, by protein orthology, from the curated human pathway; names of forms and residue numbers follow that pathway's proteins.

References, PMID: 21711675, 21454302, 21438114, 25821458

Parent pathway: Unfolded Protein Response (UPR)

Steps, following the curated links (steps without a link are placed after those that make their inputs):

Reaction 1: CREB3L3 translocates from the endoplasmic reticulum membrane to the Golgi membrane
Creb3l3(1-461) [endoplasmic reticulum membrane] -> Creb3l3(1-461) [Golgi membrane]
References, PMID: 16236796, 19883396, 17875199, 16469704
Followed by: step 2

Reaction 2: MBTPS1 (S1P) cleaves CREB3L3
Creb3l3(1-461) -> Creb3l3(365-461) + Creb3l3(1-364)
Compartment: Golgi membrane
Catalyst: MBTPS1, serine-type endopeptidase activity (EC 3.4.21.-)
References, PMID: 19883396, 17875199, 16469704

Reaction 3: CREB3L3 translocates from the cytosol to the nucleus
Creb3l3(1-323) [cytosol] -> Creb3l3(1-323) [nucleoplasm]
References, PMID: 19883396, 17875199, 11353085

Reaction 4: MBTPS1 (S1P) cleaves CREB3
A0A0G2K331 -> CREB3(1-291) homologue A0A0G2K331 + CREB3(292-371) homologue A0A0G2K331
Compartment: Golgi membrane
Catalyst: MBTPS1, serine-type endopeptidase activity (EC 3.4.21.-)
References, PMID: 16236796, 12138176, 16940180, 20546900

Reaction 5: CREBRF binds CREB3
CREBRF + CREB3(1-256) homologue A0A0G2K331 -> CREB3:CREBRF
Compartment: nucleoplasm
Where:
  CREB3:CREBRF = complex of CREBRF, CREB3(1-256) homologue A0A0G2K331
References, PMID: 18391022

Genes (4): A0A0G2K331, Creb3l3, Crebrf, Mbtps1